MapMan bin: Photosynthesis > photophosphorylation > linear electron flow
Species: Vaccinium macrocarpon
Database: MapMan bin assignment (PLAZA 5.0)
Identifier: 1.1.5
Parent bin: Photosynthesis > photophosphorylation
Child terms with annotated genes: Photosynthesis > photophosphorylation > linear electron flow > ferredoxin electron carrier activities (2); Photosynthesis > photophosphorylation > linear electron flow > ferredoxin-NADP reductase (FNR) activity (6)

Photosynthesis > photophosphorylation > linear electron flow > ferredoxin electron carrier activities (2):
- vmacro14164
- vmacro14351

Photosynthesis > photophosphorylation > linear electron flow > ferredoxin-NADP reductase (FNR) activity (6):
- vmacro02148
- vmacro10314
- vmacro18378
- vmacro18411
- vmacro20858
- vmacro22138
